L-serine biosynthesis in Flavobacterium frigoris

Class: Amino-acid biosynthesis. Proteins placed by automatic annotation (unreviewed entries).

Sub-pathway: L-serine from 3-phospho-D-glycerate
Step 2 of 3: phosphoserine transaminase (EC 2.6.1.52). Genes: serC (SAMN05444355_105155, A0A1H9K403)
  O-phospho-L-serine + 2-oxoglutarate = 3-phosphooxypyruvate + L-glutamate [RHEA:14329]
  4-(phosphooxy)-L-threonine + 2-oxoglutarate = (R)-3-hydroxy-2-oxo-4-phosphooxybutanoate + L-glutamate [RHEA:16573]
Step 3 of 3: phosphoserine phosphatase (EC 3.1.3.3). Genes: SAMN05444355_102318 (A0A1H9FXR3)
  O-phospho-L-serine + H2O = L-serine + phosphate [RHEA:21208]
  O-phospho-D-serine + H2O = D-serine + phosphate [RHEA:24873]
